MapMan bin: External stimuli response > symbiont > symbiosis signalling pathway > NSP1-NSP2 nodulation initiation complex > component NSP1
Species: Brassica oleracea
Database: MapMan bin assignment (PLAZA 5.0)
Identifier: 26.10.1.6.1
Parent bin: External stimuli response > symbiont > symbiosis signalling pathway > NSP1-NSP2 nodulation initiation complex

Genes assigned to this bin (1):
- BolC5t34036H
